Organism: Arabidopsis lyrata subsp. lyrata. Proteins placed by automatic annotation (unreviewed entries).

Member: phosphoenolpyruvate carboxykinase (ATP) (EC 4.1.1.49). Genes: ARALYDRAFT_490829 (D7M9Z7), ARALYDRAFT_496802 (D7MUK6)
  oxaloacetate + ATP = phosphoenolpyruvate + ADP + CO2 [RHEA:18617]

Pathway: gluconeogenesis (carbohydrate biosynthesis) in Arabidopsis lyrata subsp. lyrata.
